Chorismate biosynthesis in Oxynema aestuarii AP17

Class: Metabolic intermediate biosynthesis. Proteins placed by automatic annotation (unreviewed entries).

Sub-pathway: chorismate from D-erythrose 4-phosphate and phosphoenolpyruvate
Step 2 of 7: 3-dehydroquinate synthase (EC 4.2.3.4). Genes: aroB (HCG48_00015, A0A6H1TRF2)
  7-phospho-2-dehydro-3-deoxy-D-arabino-heptonate = 3-dehydroquinate + phosphate [RHEA:21968]
Step 3 of 7: 3-dehydroquinate dehydratase (EC 4.2.1.10). Genes: aroQ (HCG48_21015, A0A6H1U566)
  3-dehydroquinate = 3-dehydroshikimate + H2O [RHEA:21096]
Step 4 of 7: shikimate dehydrogenase (NADP(+)) (EC 1.1.1.25). Genes: aroE (HCG48_01545, A0A6H1TVS2)
  shikimate + NADP(+) = 3-dehydroshikimate + NADPH + H(+) [RHEA:17737]
Step 5 of 7: shikimate kinase (EC 2.7.1.71). Genes: aroK (HCG48_10765, A0A6H1U7T3)
  shikimate + ATP = 3-phosphoshikimate + ADP + H(+) [RHEA:13121]
Step 6 of 7: 3-phosphoshikimate 1-carboxyvinyltransferase (EC 2.5.1.19). Genes: aroA (HCG48_07200, A0A6H1TYE9)
  3-phosphoshikimate + phosphoenolpyruvate = 5-O-(1-carboxyvinyl)-3-phosphoshikimate + phosphate [RHEA:21256]
Step 7 of 7: chorismate synthase (EC 4.2.3.5). Genes: aroC (HCG48_15180, A0A6H1TYV0)
  5-O-(1-carboxyvinyl)-3-phosphoshikimate = chorismate + phosphate [RHEA:21020]
